Organism: Bos taurus

Receptors in cell-cell communication lists:
1. C5AR1: listed by ConnectomeDB2025; inferred from the human pair; PMID 11733378

Ligand: RPS19
Protein name: Small ribosomal subunit protein eS19